Nucleocytoplasmic transport - Syngnathoides biaculeatus (alligator pipefish)
KEGG pathway sbia03013
Organism: Syngnathoides biaculeatus (alligator pipefish) (Eukaryotes > Animals > Fishes > other Teleostei)
Projected from a reference pathway through KEGG orthologs, so not all of it need apply to this organism.
Class: Genetic Information Processing > Translation

Genes:
eef1a1l3 (133492757): elongation factor 1-alpha-like [K03231]
133502720: elongation factor 1-alpha [K03231]
133502723: elongation factor 1-alpha-like [K03231]
133509447: elongation factor 1-alpha 1 [K03231]
senp2 (133513731): sentrin-specific protease 2 (axin associating molecule) [K03345; EC 3.4.22.68]
nmd3 (133504894): 60S ribosomal export protein NMD3 [K07562]
ran (133508273): GTP-binding nuclear protein Ran [K07936]
tprb (133503434): nucleoprotein TPR [K09291]
133510551: nucleoprotein TPR [K09291]
ube2ib (133495942): ubiquitin-conjugating enzyme E2 I [K10577]
133514492: ubiquitin-conjugating enzyme E2 I [K10577]
sumo1 (133505784): small ubiquitin-related modifier 1 isoform X1 [K12160]
sumo2a (133506023): small ubiquitin like modifier 2a [K12160]
133512394: small ubiquitin-related modifier 3 isoform X1 [K12160]
sumo3a (133513476): small ubiquitin-related modifier 3-like [K12160]
sumo2b (133514612): small ubiquitin-related modifier 2 [K12160]
ranbp2 (133512688): E3 SUMO-protein ligase RanBP2 [K12172; EC 2.3.2.-]
acin1b (133494700): apoptotic chromatin condensation inducer in the nucleus [K12875]
acin1a (133510443): apoptotic chromatin condensation inducer in the nucleus [K12875]
rbm8a (133501388): RNA-binding protein 8A [K12876]
magoh (133503014): protein mago nashi [K12877]
thoc1 (133511020): THO complex subunit 1 [K12878]
thoc2 (133491868): THO complex subunit 2 [K12879]
thoc3 (133508579): THO complex subunit 3 [K12880]
133506068: THO complex subunit 4 [K12881]
alyref (133513926): THO complex subunit 4 [K12881]
ncbp1 (133508375): nuclear cap-binding protein subunit 1 [K12882]
ncbp2 (133503036): nuclear cap-binding protein subunit 2 [K12883]
eif4a3 (133506696): ATP-dependent RNA helicase [K13025; EC 5.6.2.7]
pnn (133513756): pinin [K13114]
snupn (133502498): snurportin-1 [K13151]
srrm1 (133513120): serine/arginine repetitive matrix protein 1 [K13171]
thoc5 (133499963): THO complex subunit 5 [K13174]
thoc6 (133514131): THO complex subunit 6 [K13175]
thoc7 (133506947): THO complex subunit 7 [K13176]
sec13 (133508151): protein SEC13 homolog [K14004]
nxf1a (133508773): nuclear RNA export factor [K14284]
nxt2 (133508335): NTF2-related export protein 1/2 [K14285]
xpot (133493239): exportin-T [K14288]
133509931: exportin-5 [K14289]
xpo1b (133509534): exportin-1 [K14290]
phax (133493393): phosphorylated adapter RNA export protein [K14291]
kpnb1 (133514787): importin subunit beta-1 [K14293]
pym1 (133514976): partner of Y14 and mago [K14294]
nup50 (133493245): nuclear pore complex protein Nup50 [K14295]
nup153 (133501351): nuclear pore complex protein Nup153 [K14296]
nup98 (133491420): nuclear pore complex protein Nup98-Nup96 [K14297]
rae1 (133508001): mRNA export factor [K14298]
seh1l (133500372): nucleoporin SEH1 isoform X1 [K14299]
nup133 (133506734): nuclear pore complex protein Nup133 [K14300]
nup107 (133493986): nuclear pore complex protein Nup107 [K14301]
nup37 (133493339): nuclear pore complex protein Nup37 [K14302]
nup160 (133511994): nuclear pore complex protein Nup160 [K14303]
nup85 (133514606): nuclear pore complex protein Nup85 [K14304]
nup43 (133496252): nuclear pore complex protein Nup43 [K14305]
nup62l (133512502): nuclear pore complex protein Nup62 [K14306]
nup58 (133492603): nucleoporin p58/p45 [K14307]
nup54 (133490692): nuclear pore complex protein Nup54 [K14308]
nup93 (133502527): nuclear pore complex protein Nup93 [K14309]
nup205 (133501628): nuclear pore complex protein Nup205 [K14310]
nup188 (133515292): nuclear pore complex protein Nup188 [K14311]
nup155 (133490660): nuclear pore complex protein Nup155 [K14312]
nup35 (133512341): nuclear pore complex protein Nup53 [K14313]
nup210 (133512666): nuclear pore complex protein Nup210 [K14314]
ndc1 (133510402): nucleoporin NDC1 [K14315]
pom121 (133491900): nuclear pore complex protein Nup121 [K14316]
nup214 (133491129): nuclear pore complex protein Nup214 [K14317]
nup88 (133505116): nuclear pore complex protein Nup88 [K14318]
rangap1b (133495527): Ran GTPase-activating protein 1 [K14319]
rangap1a (133514333): Ran GTPase-activating protein 1 [K14319]
aaas (133495262): aladin [K14320]
nup42 (133499553): nucleoporin-like protein 2 [K14321]
casc3 (133514300): protein CASC3 [K14323]
sap18 (133494666): histone deacetylase complex subunit SAP18 [K14324]
133515133: RNA-binding protein with serine-rich domain 1 [K14325]
133511156: regulator of nonsense transcripts 1-like isoform X1 [K14326; EC 5.6.2.5, 5.6.2.3]
upf2 (133493139): regulator of nonsense transcripts 2 [K14327]
upf3b (133508893): regulator of nonsense transcripts 3 [K14328]
upf3a (133512046): regulator of nonsense transcripts 3 [K14328]
133498659: importin subunit alpha-6/7 [K15042]
kpna5 (133500451): importin subunit alpha-6/7 [K15042]
kpna7 (133506596): importin subunit alpha-1/8 [K15043]
kpna2 (133513965): importin subunit alpha-1/8 [K15043]
tnpo3 (133493221): transportin-3 [K15436]
cse1l (133508133): exportin-2 (importin alpha re-exporter) [K18423]
xpo7 (133491092): exportin-7 [K18460]
ddx19b (133508038): ATP-dependent RNA helicase DDX19/DBP5 [K18655; EC 5.6.2.7]
133511729: ATP-dependent RNA helicase DDX19/DBP5 [K18655; EC 5.6.2.7]
gle1 (133499061): nucleoporin GLE1 [K18723]
tnpo2b (133506476): transportin-2 [K18727]
133514779: transportin-2 [K18727]
tnpo1 (133490777): transportin-1 [K18752]
ipo8 (133493681): importin-8 [K18755]
ipo4 (133492535): importin-4 [K20221]
ipo5 (133492533): importin-5 [K20222]
ipo7 (133497705): importin-7 [K20223]
ipo9 (133507839): importin-9 [K20224]
tmem33 (133508515): transmembrane protein 33 [K20724]
kpna4 (133504724): importin subunit alpha-4/3 [K23583]
kpna3 (133512202): importin subunit alpha-4/3 [K23583]
ahctf1 (133498033): protein ELYS [K25129]
ipo11 (133499590): importin-11 [K25201]
xpo4 (133511809): exportin-4 [K25203]
